L-valine biosynthesis

Organism: Miscanthus sinensis
Source: MsinensisCyc enzyme list, placed on PMN pathways by enzyme name (computationally predicted pathway/genome database)

Reactions in order:
1. H+ + 2 pyruvate => (S)-2-acetolactate + CO2 (EC 2.2.1.6; ACETOLACTSYN-RXN)
   enzyme: acetolactate synthase, encoded by Misin08G146800, Misin08G195100, Misin07G399400, MisinT442100, Misin10G062900, Misin07G360700
2. (S)-2-acetolactate + NADPH + H+ => (2R)-2,3-dihydroxy-3-methylbutanoate + NADP+ (EC 1.1.1.86; ACETOLACTREDUCTOISOM-RXN)
   enzyme: (2R)-2,3-dihydroxy-3-methylbutanoate:NADP+ oxidoreductase (isomerizing), encoded by Misin16G242200, Misin06G204700, Misin05G231900, Misin17G249700
3. (2R)-2,3-dihydroxy-3-methylbutanoate => 3-methyl-2-oxobutanoate + H2O (EC 4.2.1.9; DIHYDROXYISOVALDEHYDRAT-RXN)
   enzyme: 2,3-dihydroxy-isovalerate dehydratase, encoded by MisinT085700, Misin07G349000, Misin07G273200, Misin13G147100
4. L-glutamate + 3-methyl-2-oxobutanoate <=> L-valine + 2-oxoglutarate (EC 2.6.1.42; BRANCHED-CHAINAMINOTRANSFERVAL-RXN)
   no enzyme is linked to this step in the database

Genes (14): Misin08G146800, Misin08G195100, Misin07G399400, MisinT442100, Misin10G062900, Misin07G360700, Misin16G242200, Misin06G204700, Misin05G231900, Misin17G249700, MisinT085700, Misin07G349000, Misin07G273200, Misin13G147100

Identifier: VALSYN-PWY
Pathway class: L-valine Biosynthesis
Part of: superpathway of branched chain amino acid biosynthesis; superpathway of isoleucine and valine biosynthesis
Linked pathways: 3-methyl-2-oxobutanoate -> phosphopantothenate biosynthesis I -> L-alanine biosynthesis I -> L-leucine biosynthesis
Evidence in the reference record: experimental

Summary (from the reference record of this pathway):
All three branched-chain amino acids, leucine, isoleucine and valine, are essential amino acids, which human and animals must obtain from their diet. The biosynthesis pathways in plants are largely inferred from microbial pathways. Valine and leucine are both derived from pyruvate. Their biosynthesis shares the same initial steps. On the other hand, isoleucine is derived from threonine. However, the isoleucine biosynthesis pathway is almost parallel to valine biosynthesis, except for its first step which involves a threonine deaminase. These two pathways share four common enzymes, each enzyme has dual substrate specificity. Many steps in the branched-chain amino acid biosynthesis pathways are commercially significant targets for herbicides. They include threonine deaminase, acetolactate synthase, and ketol-acid reductoisomerase. This pathway occurs in plastids.
